EMBL GEMs Granulicella mallensis MP5ACTX8: Cofactor and Prosthetic Group Biosynthesis
Organism: Granulicella mallensis MP5ACTX8
122 reactions and 106 genes.
The model file names no subsystems; reactions are grouped by the subsystem or pathway that their identifiers have in BiGG, VMH, KEGG or MetaCyc, so a group may be only a fragment of its pathway.

1. Acyl-carrier protein synthase (ACPS1), EC 2.7.8.7
   Apoprotein + CoA -> Acyl carrier protein + H+ + Adenosine 3',5'-bisphosphate  (cytosol)
   Genes: WP_014267711.1

2. 4-amino-4-deoxychorismate synthase (ADCS), EC 2.6.1.85
   Chorismate + L-Glutamine -> 4-amino-4-deoxychorismate + L-Glutamate  (cytosol)
   Genes: WP_044175957.1

3. 4-aminobenzoate synthase (ADCL), EC 4.1.3.38
   4-amino-4-deoxychorismate -> 4-Aminobenzoate + H+ + Pyruvate  (cytosol)
   Genes: WP_014267999.1 or WP_044175957.1

4. Dihydropteroate synthase (DHPS2), EC 2.5.1.15
   4-Aminobenzoate + 6-hydroxymethyl-dihydropterin pyrophosphate -> Dihydropteroate + Diphosphate  (cytosol)
   Genes: WP_014263453.1

5. Dihydrofolate synthase (DHFS), EC 6.3.2.17
   ATP + Dihydropteroate + L-Glutamate -> ADP + 7,8-Dihydrofolate + H+ + Phosphate  (cytosol)
   Genes: WP_014263298.1

6. Dihydrofolate reductase (DHFR), EC 1.5.1.3
   7,8-Dihydrofolate + H+ + NADPH <-> NADP+ + 5,6,7,8-Tetrahydrofolate  (cytosol)

7. 1-deoxy-D-xylulose 5-phosphate synthase (DXPS), EC 2.2.1.7
   Glyceraldehyde 3-phosphate + H+ + Pyruvate -> CO2 + 1-deoxy-D-xylulose 5-phosphate  (cytosol)
   Genes: WP_014267046.1

8. 1-deoxy-D-xylulose reductoisomerase (DXPRIi), EC 1.1.1.267
   1-deoxy-D-xylulose 5-phosphate + H+ + NADPH -> 2-C-methyl-D-erythritol 4-phosphate + NADP+  (cytosol)
   Genes: WP_014267009.1

9. 2-C-methyl-D-erythritol 4-phosphate cytidylyltransferase (MEPCT), EC 2.7.7.60
   2-C-methyl-D-erythritol 4-phosphate + CTP + H+ -> 4-(cytidine 5'-diphospho)-2-C-methyl-D-erythritol + Diphosphate  (cytosol)
   Genes: WP_014267066.1

10. 4-(cytidine 5'-diphospho)-2-C-methyl-D-erythritol kinase (CDPMEK), EC 2.7.1.148
   4-(cytidine 5'-diphospho)-2-C-methyl-D-erythritol + ATP -> 2-phospho-4-(cytidine 5'-diphospho)-2-C-methyl-D-erythritol + ADP + H+  (cytosol)
   Genes: WP_014267833.1

11. 2-C-methyl-D-erythritol 2,4-cyclodiphosphate synthase (MECDPS), EC 4.6.1.12
   2-phospho-4-(cytidine 5'-diphospho)-2-C-methyl-D-erythritol -> 2-C-methyl-D-erythritol 2,4-cyclodiphosphate + CMP  (cytosol)
   Genes: WP_014267067.1

12. 2C-methyl-D-erythritol 2,4 cyclodiphosphate dehydratase (MECDPDH2)
   2-C-methyl-D-erythritol 2,4-cyclodiphosphate + NADH -> 1-hydroxy-2-methyl-2-(E)-butenyl 4-diphosphate + H2O + NAD+  (cytosol)
   Genes: WP_014265008.1 or WP_014267747.1

13. 1-hydroxy-2-methyl-2-(E)-butenyl 4-diphosphate reductase (dmpp) (DMPPS), EC 1.17.1.2
   H+ + 1-hydroxy-2-methyl-2-(E)-butenyl 4-diphosphate + NADH -> Dimethylallyl diphosphate + H2O + NAD+  (cytosol)
   Genes: WP_014264568.1 or WP_014267485.1

14. Dimethylallyltranstransferase (DMATT), EC 2.5.1.1
   Dimethylallyl diphosphate + Isopentenyl diphosphate -> Geranyl diphosphate + Diphosphate  (cytosol)
   Genes: WP_014266563.1 or WP_014267017.1

15. Geranyltranstransferase (GRTT), EC 2.5.1.10
   Geranyl diphosphate + Isopentenyl diphosphate -> Farnesyl diphosphate + Diphosphate  (cytosol)
   Genes: WP_014265798.1 or WP_014266563.1 or WP_014267017.1

16. Octaprenyl pyrophosphate synthase (OCTDPS), EC 2.5.1.90
   Farnesyl diphosphate + 5 Isopentenyl diphosphate -> All-trans-Octaprenyl diphosphate + 5 Diphosphate  (cytosol)
   Genes: WP_014266563.1

17. 1,4-dihydroxy-2-naphthoate octaprenyltransferase (DHNAOT)
   1,4-Dihydroxy-2-naphthoate + All-trans-Octaprenyl diphosphate -> 2-Demethylmenaquinone 8 + CO2 + H+ + Diphosphate  (cytosol)

18. S-adenosylmethione:2-demethylmenaquinone methyltransferase (AMMQT8_2)
   2-Demethylmenaquinone 8 + S-Adenosyl-L-methionine -> S-Adenosyl-L-homocysteine + H+ + Menaquinone 8  (cytosol)
   Genes: WP_014265232.1

19. L-aspartate oxidase (ASPO4)
   L-Aspartate + Menaquinone 8 -> H+ + Iminoaspartate + Menaquinol 8  (cytosol)
   Genes: WP_014264660.1

20. Quinolinate synthase (QULNS), EC 2.5.1.72
   Dihydroxyacetone phosphate + Iminoaspartate -> 2 H2O + Phosphate + Quinolinate  (cytosol)
   Genes: WP_014264659.1

21. Nicotinate-nucleotide diphosphorylase (carboxylating) (NNDPR), EC 2.4.2.19
   2 H+ + 5-Phospho-alpha-D-ribose 1-diphosphate + Quinolinate -> CO2 + Nicotinate D-ribonucleotide + Diphosphate  (cytosol)
   Genes: WP_044178044.1

22. Undecaprenyl diphosphate synthase (UDCPDPS), EC 2.5.1, 2.5.1.31, 2.5.1.
   Farnesyl diphosphate + 8 Isopentenyl diphosphate -> 8 Diphosphate + Undecaprenyl diphosphate  (cytosol)
   Genes: WP_014267004.1 or WP_044178758.1

23. 1-hydroxy-2-methyl-2-(E)-butenyl 4-diphosphate reductase (ipdp) (IPDPS), EC 1.17.1.2
   H+ + 1-hydroxy-2-methyl-2-(E)-butenyl 4-diphosphate + NADH -> H2O + Isopentenyl diphosphate + NAD+  (cytosol)
   Genes: WP_014264568.1 or WP_014267485.1

24. Thiazole phosphate synthesis (THZPSN)
   ATP + L-Cysteine + 1-deoxy-D-xylulose 5-phosphate + L-Tyrosine -> 4-Methyl-5-(2-phosphoethyl)-thiazole + L-Alanine + AMP + CO2 + H+ + H2O + Diphosphate + 4-Hydroxy-benzyl alcohol  (cytosol)
   Genes: WP_014263970.1 or WP_014265640.1 or WP_014265939.1

25. Thiamine-phosphate diphosphorylase (TMPPP), EC 2.5.1.3
   2-Methyl-4-amino-5-hydroxymethylpyrimidine diphosphate + 4-Methyl-5-(2-phosphoethyl)-thiazole + H+ -> Diphosphate + Thiamin monophosphate  (cytosol)
   Genes: WP_014264784.1

26. Thiamine-phosphate kinase (TMPK), EC 2.7.4.16
   ATP + Thiamin monophosphate -> ADP + Thiamine diphosphate  (cytosol)
   Genes: WP_014263970.1

27. Alanine transaminase (ALATA_L2)
   L-Alanine + Pyridoxal 5'-phosphate -> Pyridoxamine 5'-phosphate + Pyruvate  (cytosol)
   Genes: WP_014267575.1

28. Pyridoxamine 5'-phosphate oxidase (PYAM5PO), EC 1.4.3.5
   H2O + O2 + Pyridoxamine 5'-phosphate -> Hydrogen peroxide + Ammonium + Pyridoxal 5'-phosphate  (cytosol)
   Genes: WP_014267023.1

29. D-alanine transaminase (ALATA_D2)
   D-Alanine + Pyridoxal 5'-phosphate -> Pyridoxamine 5'-phosphate + Pyruvate  (cytosol)
   Genes: WP_014267575.1

30. Thiazole phosphate synthesis (THZPSN3)
   ATP + Dehydroglycine + 1-deoxy-D-xylulose 5-phosphate + H+ + IscS with bound sulfur + NADPH -> 4-Methyl-5-(2-phosphoethyl)-thiazole + AMP + CO2 + 2 H2O + IscS sulfur acceptor protein + NADP+ + Diphosphate  (cytosol)
   Genes: WP_014263959.1 and WP_014264784.1 and WP_014265640.1 and WP_014265944.1

31. ISC Cysteine desulfuration (ICYSDS)
   L-Cysteine + IscS sulfur acceptor protein -> L-Alanine + IscS with bound sulfur  (cytosol)
   Genes: WP_014263736.1 or WP_014265944.1

32. ISC [2Fe-2S] regeneration (I2FE2SR)
   [2Fe-1S] desulfurated iron-sulfur cluster + IscS with bound sulfur + IscU scaffold protein -> 4 H+ + IscS sulfur acceptor protein + IscU with bound [2Fe-2S] cluster  (cytosol)
   Genes: WP_014263732.1 and WP_014263736.1

33. ISC [2Fe-2S] Synthesis II (I2FE2SS2)
   FADH2 + 2 Fe2+ + 2 IscS with bound sulfur + IscU with bound [2Fe-2S] cluster -> FAD + 6 H+ + 2 IscS sulfur acceptor protein + IscU with two bound [2Fe-2S] clusters  (cytosol)

34. ISC [4Fe-4S] Reduction (I4FE4SR)
   FADH2 + 2 H+ + IscU with two bound [2Fe-2S] clusters -> FAD + IscU with bound [4Fe-4S] cluster  (cytosol)
   Genes: WP_014263732.1

35. ISC [4Fe-4S] Transfer (I4FE4ST)
   4 H+ + IscU with bound [4Fe-4S] cluster -> [4Fe-4S] iron-sulfur cluster + IscU scaffold protein  (cytosol)
   Genes: WP_014263732.1 and WP_014263895.1

36. Lipoate synthase (LIPOS)
   [4Fe-4S] iron-sulfur cluster + 2 S-Adenosyl-L-methionine + H+ + NAD+ + Octanoate (protein bound) -> [2Fe-2S] iron-sulfur cluster + 2 5'-Deoxyadenosine + 2 Fe2+ + Lipoate (protein bound) + 2 L-Methionine + NADH  (cytosol)
   Genes: WP_014263664.1

37. Biotin synthase (BTS5)
   [2Fe-2S] iron-sulfur cluster + S-Adenosyl-L-methionine + Dethiobiotin -> [2Fe-1S] desulfurated iron-sulfur cluster + Biotin + 5'-Deoxyadenosine + H+ + L-Methionine  (cytosol)
   Genes: WP_014265554.1

38. Biotin synthase (BTS3r), EC 2.8.1.6
   Dethiobiotin + 2 Sulfur <-> Biotin + Hydrogen sulfide  (cytosol)

39. 5'-deoxyadenosine nuclosidase (5DOAN)
   5'-Deoxyadenosine + H2O -> 5'-deoxyribose + Adenine  (cytosol)

40. Ferrochelatase (FCLT), EC 4.99.1.1
   Fe2+ + Protoporphyrin -> 2 H+ + Protoheme  (cytosol)
   Genes: WP_014267196.1

41. Sirohydrochlorin ferrochelatase (SHCHF), EC 4.99.1.4
   Fe2+ + Sirohydrochlorin -> 3 H+ + Siroheme  (cytosol)
   Genes: WP_014265948.1 or WP_014265949.1

42. ISC [2Fe-2S] Transfer (I2FE2ST)
   4 H+ + IscU with bound [2Fe-2S] cluster -> [2Fe-2S] iron-sulfur cluster + IscU scaffold protein  (cytosol)
   Genes: WP_014263732.1 and WP_014263895.1

43. MoaD sulfuration (nadh, assumed) (MOADSUx)
   IscS with bound sulfur + MoaD Protein with bound AMP + NADH -> AMP + IscS sulfur acceptor protein + MoaD Protein with thiocarboxylate + NAD+  (cytosol)

44. Molybdopterin synthase (MPTS)
   Cyclic pyranopterin monophosphate + Cu2+ + 2 MoaD Protein with thiocarboxylate -> 5 H+ + 2 MoaD Protein with carboxylate + Molybdopterin  (cytosol)

45. Molybdopterin synthase sulfurylase (MPTSS)
   ATP + H+ + MoaD Protein with carboxylate -> MoaD Protein with bound AMP + Diphosphate  (cytosol)
   Genes: WP_083836654.1

46. Molybdopterin adenylyltransferase (MPTAT), EC 2.7.7.75
   ATP + H+ + Molybdopterin -> Adenylated molybdopterin + Diphosphate  (cytosol)
   Genes: WP_014267440.1

47. Bis-molybdenum cofactor synthase (BMOCOS)
   Molybdenum cofactor + Adenylated molybdopterin -> AMP + Bis-molybdenum cofactor + Cu2+  (cytosol)
   Genes: WP_014263757.1

48. Bis-molybdopterin guanine dinucleotide synthase (single GDP) (BMOGDS1)
   Bis-molybdenum cofactor + GTP + H+ -> Bis-molybdopterin mono-guanine dinucleotide + Diphosphate  (cytosol)
   Genes: WP_052310649.1

49. Bis-molybdopterin guanine dinucleotide synthase (BMOGDS2)
   Bis-molybdopterin mono-guanine dinucleotide + GTP + H+ -> Bis-molybdopterin guanine dinucleotide + Diphosphate  (cytosol)
   Genes: WP_052310649.1

50. Molybdenum cofactor synthase (MOCOS)
   2 H+ + Molybdate + Adenylated molybdopterin -> AMP + Cu2+ + H2O + Molybdenum cofactor  (cytosol)
   Genes: WP_014263757.1

51. Glutamyl-tRNA synthetase (GLUTRS), EC 6.1.1.24
   ATP + L-Glutamate + TRNA (Glu) -> AMP + L-Glutamyl-tRNA(Glu) + Diphosphate  (cytosol)
   Genes: WP_014267069.1 or WP_014267651.1

52. Glutamyl-tRNA reductase (GLUTRR), EC 1.2.1.70
   L-Glutamyl-tRNA(Glu) + H+ + NADPH -> L-Glutamate 1-semialdehyde + NADP+ + TRNA (Glu)  (cytosol)
   Genes: WP_014266588.1

53. Glutamate-1-semialdehyde aminotransferase (G1SAT), EC 5.4.3.8
   L-Glutamate 1-semialdehyde <-> 5-Amino-4-oxopentanoate  (cytosol)
   Genes: WP_014267543.1

54. Porphobilinogen synthase (PPBNGS), EC 4.2.1.24
   2 5-Amino-4-oxopentanoate -> H+ + 2 H2O + Porphobilinogen  (cytosol)
   Genes: WP_014267989.1

55. Hydroxymethylbilane synthase (HMBS), EC 4.3.1.8
   H2O + 4 Porphobilinogen -> Hydroxymethylbilane + 4 Ammonium  (cytosol)
   Genes: WP_014266586.1

56. Uroporphyrinogen-III synthase (UPP3S), EC 4.2.1.75
   Hydroxymethylbilane -> H2O + Uroporphyrinogen III  (cytosol)
   Genes: WP_014264122.1 or WP_014265948.1

57. Uroporphyrinogen methyltransferase (UPP3MT), EC 2.1.1.107
   2 S-Adenosyl-L-methionine + Uroporphyrinogen III -> 2 S-Adenosyl-L-homocysteine + Dihydrosirohydrochlorin + H+  (cytosol)
   Genes: WP_014265948.1

58. Sirohydrochlorin dehydrogenase (NAD) (SHCHD2), EC 1.3.1.76
   Dihydrosirohydrochlorin + NAD+ -> H+ + NADH + Sirohydrochlorin  (cytosol)
   Genes: WP_014265948.1 or WP_014265949.1

59. Uroporphyrinogen decarboxylase (uroporphyrinogen III) (UPPDC1), EC 4.1.1.37
   4 H+ + Uroporphyrinogen III -> 4 CO2 + Coproporphyrinogen III  (cytosol)
   Genes: WP_014267200.1

60. S-adenosylmethione:2-demthylmenaquinole methyltransferase (menaquinone 8) (AMMQLT8), EC 2.1.1.163
   2-Demethylmenaquinol 8 + S-Adenosyl-L-methionine -> S-Adenosyl-L-homocysteine + H+ + Menaquinol 8  (cytosol)
   Genes: WP_014263489.1 or WP_014265232.1

61. 4-amino-2-methyl-5-phosphomethylpyrimidine synthetase (AMPMS2)
   5-amino-1-(5-phospho-D-ribosyl)imidazole + H2O + NAD+ -> 4-Amino-2-methyl-5-phosphomethylpyrimidine + 2 Formate + 3 H+ + NADH  (cytosol)
   Genes: WP_014265103.1

62. Phosphomethylpyrimidine kinase (PMPK), EC 2.7.4.7
   4-Amino-2-methyl-5-phosphomethylpyrimidine + ATP -> 2-Methyl-4-amino-5-hydroxymethylpyrimidine diphosphate + ADP  (cytosol)
   Genes: WP_014264784.1 or WP_083836771.1

63. Aspartate 1-decarboxylase (ASP1DC), EC 4.1.1.15
   L-Aspartate + H+ -> Beta-Alanine + CO2  (cytosol)
   Genes: WP_014266448.1 or WP_083836722.1

64. Pantothenate synthase (PANTS), EC 6.3.2.1
   Beta-Alanine + ATP + (R)-Pantoate -> AMP + H+ + (R)-Pantothenate + Diphosphate  (cytosol)
   Genes: WP_014264657.1

65. Pantothenate kinase (PNTK), EC 2.7.1.33
   ATP + (R)-Pantothenate -> D-4'-Phosphopantothenate + ADP + H+  (cytosol)
   Genes: WP_014267769.1

66. Phosphopantothenate-cysteine ligase (PPNCL2), EC 6.3.2.5
   D-4'-Phosphopantothenate + CTP + L-Cysteine -> N-((R)-4-Phosphopantothenoyl)-L-cysteine + CMP + H+ + Diphosphate  (cytosol)
   Genes: WP_014264658.1

67. Phosphopantothenoylcysteine decarboxylase (PPCDC), EC 4.1.1.36
   N-((R)-4-Phosphopantothenoyl)-L-cysteine + H+ -> CO2 + Pantetheine 4'-phosphate  (cytosol)
   Genes: WP_014264658.1

68. Pantetheine-phosphate adenylyltransferase (PTPATi), EC 2.7.7.3
   ATP + H+ + Pantetheine 4'-phosphate -> Dephospho-CoA + Diphosphate  (cytosol)
   Genes: WP_014265308.1

69. Dephospho-CoA kinase (DPCOAK), EC 2.7.1.24
   ATP + Dephospho-CoA -> ADP + CoA + H+  (cytosol)
   Genes: WP_014267510.1

70. L-aspartate oxidase (ASPO3)
   L-Aspartate + Ubiquinone-8 -> H+ + Iminoaspartate + Ubiquinol-8  (cytosol)
   Genes: WP_014264660.1

71. L-aspartate oxidase (ASPO5), EC 1.5.99
   L-Aspartate + Fumarate -> H+ + Iminoaspartate + Succinate  (cytosol)
   Genes: WP_014264660.1

72. L-aspartate oxidase (ASPO6), EC 1.4.3.16
   L-Aspartate + O2 -> H+ + Hydrogen peroxide + Iminoaspartate  (cytosol)
   Genes: WP_014264660.1

73. Biotin synthase (ala-L producing) (BTS2)
   L-Cysteine + Dethiobiotin -> L-Alanine + Biotin + 2 H+  (cytosol)
   Genes: WP_014265554.1

74. Biotin synthase (BTS4), EC 2.8.1.6
   S-Adenosyl-L-methionine + Dethiobiotin + Sulfur -> Biotin + 5'-Deoxyadenosine + H+ + L-Methionine  (cytosol)
   Genes: WP_014265554.1

75. Chorismate pyruvate lyase (CHRPL), EC 4.1.3.40
   Chorismate -> 4-Hydroxybenzoate + Pyruvate  (cytosol)
   Genes: WP_014266444.1

76. Cyclic pyranopterin monophosphate synthase (CPMPS), EC 4.1.99.18
   GTP + H2O -> Cyclic pyranopterin monophosphate + Diphosphate  (cytosol)
   Genes: (WP_014263591.1 and WP_014263758.1) or (WP_014263689.1 and WP_014263758.1)

77. 3,4-Dihydroxy-2-butanone-4-phosphate synthase (DB4PS), EC 4.1.99.12
   D-Ribulose 5-phosphate -> 3,4-dihydroxy-2-butanone 4-phosphate + Formate + H+  (cytosol)
   Genes: WP_014264779.1 or WP_014265582.1

78. Riboflavin synthase (RBFSa), EC 2.5.1.78
   4-(1-D-Ribitylamino)-5-aminouracil + 3,4-dihydroxy-2-butanone 4-phosphate -> 6,7-Dimethyl-8-(1-D-ribityl)lumazine + 2 H2O + Phosphate  (cytosol)
   Genes: WP_014263797.1

79. Riboflavin synthase (RBFSb), EC 2.5.1.9
   2 6,7-Dimethyl-8-(1-D-ribityl)lumazine -> 4-(1-D-Ribitylamino)-5-aminouracil + Riboflavin  (cytosol)
   Genes: WP_014263797.1 or WP_014264424.1

80. Riboflavin kinase (RBFK), EC 2.7.1.26
   ATP + Riboflavin -> ADP + FMN + H+  (cytosol)
   Genes: WP_014265319.1

81. FMN adenylyltransferase (FMNAT), EC 2.7.7.2
   ATP + FMN + H+ -> FAD + Diphosphate  (cytosol)
   Genes: WP_014265319.1

82. FMN reductase (FMNRx), EC 1.5.1.42
   FMN + H+ + NADH -> Reduced FMN + NAD+  (cytosol)
   Genes: WP_014265373.1 or WP_083836709.1

83. FMN reductase (FMNRx2), EC 1.5.1.39
   FMN + H+ + NADPH -> Reduced FMN + NADP+  (cytosol)
   Genes: WP_083836709.1

84. 1-Deoxy-D-xylulose kinase (DXYLK), EC 2.7.1
   ATP + 1-deoxy-D-xylulose -> ADP + 1-deoxy-D-xylulose 5-phosphate + H+  (cytosol)
   Genes: WP_014267949.1

85. GDP diphosphokinase (GDPDPK), EC 2.7.6.5
   ATP + GDP -> AMP + H+ + Guanosine 3',5'-bis(diphosphate)  (cytosol)
   Genes: WP_014267435.1

86. Guanosine-3',5'-bis(diphosphate) 3'-diphosphatase (PPGPPDP), EC 3.1.7.2
   H2O + Guanosine 3',5'-bis(diphosphate) -> GDP + Diphosphate  (cytosol)
   Genes: WP_014265912.1

87. Glutathione oxidoreductase (GTHOr), EC 1.8.1.7
   Oxidized glutathione + H+ + NADPH <-> 2 Reduced glutathione + NADP+  (cytosol)

88. Glutathione hydralase (periplasmic) (GTHRDHpp), EC 3.4.19, 3.4.19.13
   Reduced glutathione + H2O -> Cys-Gly + L-Glutamate  (periplasm)
   Genes: WP_014263295.1

89. GTP cyclohydrolase I (GTPCI), EC 3.5.4.16
   GTP + H2O -> 2-Amino-4-hydroxy-6-(erythro-1,2,3-trihydroxypropyl)dihydropteridine triphosphate + Formate + H+  (cytosol)
   Genes: WP_014266778.1 or WP_044176419.1

90. Dihydroneopterin triphosphate pyrophosphatase (DNTPPA), EC 3.6.1.67
   2-Amino-4-hydroxy-6-(erythro-1,2,3-trihydroxypropyl)dihydropteridine triphosphate + H2O -> Dihydroneopterin monophosphate + H+ + Diphosphate  (cytosol)
   Genes: WP_014264398.1 or WP_014264872.1 or WP_014265568.1

91. Dihydroneopterin monophosphate dephosphorylase (DNMPPA), EC 3.6.1.-
   Dihydroneopterin monophosphate + H2O -> Dihydroneopterin + Phosphate  (cytosol)
   Genes: WP_014265568.1

92. Dihydroneopterin aldolase reversible (DHNPA2r), EC 4.1.2.25
   Dihydroneopterin <-> 6-hydroxymethyl dihydropterin + Glycolaldehyde  (cytosol)

93. 6-hydroxymethyl-dihydropterin pyrophosphokinase (HPPK2), EC 2.7.6.3
   6-hydroxymethyl dihydropterin + ATP -> 6-hydroxymethyl-dihydropterin pyrophosphate + AMP + H+  (cytosol)
   Genes: WP_014263286.1

94. GTP cyclohydrolase II (25drapp) (GTPCII2), EC 3.5.4.25
   GTP + 3 H2O -> 2,5-Diamino-6-(ribosylamino)-4-(3H)-pyrimidinone 5'-phosphate + Formate + 2 H+ + Diphosphate  (cytosol)
   Genes: WP_014264779.1 or WP_014265582.1

95. Diaminohydroxyphosphoribosylaminopryrimidine deaminase (25drapp) (DHPPDA2), EC 3.5.4.26
   2,5-Diamino-6-(ribosylamino)-4-(3H)-pyrimidinone 5'-phosphate + H+ + H2O -> 5-Amino-6-(5'-phosphoribosylamino)uracil + Ammonium  (cytosol)
   Genes: WP_014264425.1

96. 5-amino-6-(5-phosphoribosylamino)uracil reductase (APRAUR), EC 1.1.1.193
   5-Amino-6-(5'-phosphoribosylamino)uracil + H+ + NADPH -> 5-Amino-6-(5'-phosphoribitylamino)uracil + NADP+  (cytosol)
   Genes: WP_014264425.1

97. Pyrimidine phosphatase (PMDPHT), EC 3.1.3.-
   5-Amino-6-(5'-phosphoribitylamino)uracil + H2O -> 4-(1-D-Ribitylamino)-5-aminouracil + Phosphate  (cytosol)

98. GTP diphosphokinase (GTPDPK), EC 2.7.6.5
   ATP + GTP -> AMP + Guanosine 3'-diphosphate 5'-triphosphate + H+  (cytosol)
   Genes: WP_014267435.1

99. Guanosine 3'-diphosphate 5'-triphosphate 3'-diphosphatase (GDPTPDP), EC 3.1.7.2
   Guanosine 3'-diphosphate 5'-triphosphate + H2O -> GTP + Diphosphate  (cytosol)
   Genes: WP_014265912.1

100. Hydroxymethylpyrimidine kinase (ATP) (HMPK1), EC 2.7.1.49
   4-Amino-5-hydroxymethyl-2-methylpyrimidine + ATP -> 4-Amino-2-methyl-5-phosphomethylpyrimidine + ADP + H+  (cytosol)
   Genes: WP_014264784.1 or WP_083836771.1

101. Isochorismate synthase (ICHORS), EC 5.4.4.2
   Chorismate <-> Isochorismate  (cytosol)

102. Isochorismatase (ICHORT), EC 3.3.2.1
   H2O + Isochorismate -> 2,3-Dihydro-2,3-dihydroxybenzoate + Pyruvate  (cytosol)
   Genes: WP_014264847.1

103. 2,3-dihydro-2,3-dihydroxybenzoate dehydrogenase (DHBD), EC 1.3.1.28
   2,3-Dihydro-2,3-dihydroxybenzoate + NAD+ <-> 2,3-Dihydroxybenzoate + H+ + NADH  (cytosol)
   Genes: WP_014266607.1 or WP_014267104.1

104. 2,3-dihydroxybenzoate adenylate synthase (DHBS), EC 2.7.7.58
   2,3-Dihydroxybenzoate + ATP + H+ -> (2,3-Dihydroxybenzoyl)adenylate + Diphosphate  (cytosol)

105. Enterochelin synthase (ENTCS)
   3 (2,3-Dihydroxybenzoyl)adenylate + 3 L-seryl-AMP -> 6 AMP + Enterochelin + 9 H+  (cytosol)
   Genes: WP_014265188.1 or WP_014265293.1 or WP_014266450.1

106. 2,3-dihydroxybenzoate adenylate synthase (DHBSr), EC 2.7.7.58
   2,3-Dihydroxybenzoate + ATP -> (2,3-Dihydroxybenzoyl)adenylate + Diphosphate  (cytosol)

107. Lipoyl(octanoyl) transferase (LIPOCT)
   H+ + Octanoyl-ACP (n-C8:0ACP) -> Acyl carrier protein + Octanoate (protein bound)  (cytosol)
   Genes: WP_014267992.1

108. 3-methyl-2-oxobutanoate hydroxymethyltransferase (MOHMT), EC 2.1.2.11
   3-Methyl-2-oxobutanoate + H2O + 5,10-Methylenetetrahydrofolate -> 2-Dehydropantoate + 5,6,7,8-Tetrahydrofolate  (cytosol)
   Genes: WP_014264656.1

109. 2-dehydropantoate 2-reductase (DPR), EC 1.1.1.169
   2-Dehydropantoate + H+ + NADPH -> NADP+ + (R)-Pantoate  (cytosol)
   Genes: WP_014263704.1 or WP_014264452.1 or WP_014266462.1

110. NAD diphosphatase (NADDP), EC 3.6.1.9
   H2O + NAD+ -> AMP + 2 H+ + NMN  (cytosol)
   Genes: WP_014267412.1

111. Nicotinamide-nucleotide adenylyltransferase (NMNAT), EC 2.7.7.18
   ATP + H+ + NMN -> NAD+ + Diphosphate  (cytosol)
   Genes: WP_014268005.1

112. NAD kinase (NADK), EC 2.7.1.23
   ATP + NAD+ -> ADP + H+ + NADP+  (cytosol)
   Genes: WP_014266790.1

113. NAD nucleosidase (NADN), EC 3.5.1.-
   H2O + NAD+ -> ADPribose + H+ + Nicotinamide  (cytosol)

114. Nicotinamidase (NNAM), EC 3.5.1.19
   H2O + Nicotinamide -> Nicotinate + Ammonium  (cytosol)
   Genes: WP_014266999.1 or WP_014267821.1

115. Nicotinic acid mononucleotide pyrophosphorylase (NAMNPP), EC 6.3.4.21
   ATP + H2O + Nicotinate + 5-Phospho-alpha-D-ribose 1-diphosphate -> ADP + Nicotinate D-ribonucleotide + Phosphate + Diphosphate  (cytosol)
   Genes: WP_014264298.1

116. Protoporphyrinogen oxidase (aerobic) (PPPGO), EC 1.3.3.4
   1.5 O2 + Protoporphyrinogen IX -> 3 H2O + Protoporphyrin  (cytosol)
   Genes: WP_014267292.1 or WP_014267573.1

117. (L-seryl)adenylate synthase (SERASr)
   ATP + H+ + L-Serine <-> Diphosphate + L-seryl-AMP  (cytosol)
   Genes: WP_014267205.1

118. O-succinylbenzoate-CoA synthase (SUCBZS), EC 4.2.1.113
   2-Succinyl-6-hydroxy-2,4-cyclohexadiene-1-carboxylate -> H2O + O-Succinylbenzoate  (cytosol)
   Genes: WP_014265910.1

119. O-succinylbenzoate-CoA ligase (SUCBZL), EC 6.2.1.26
   ATP + CoA + O-Succinylbenzoate -> AMP + Diphosphate + O-Succinylbenzoyl-CoA  (cytosol)

120. 1,4-dihydroxy-2-napthoyl-CoA synthase (DHNCOAS)
   H+ + O-Succinylbenzoyl-CoA -> 1,4-dihydroxy-2-napthoyl-CoA + H2O  (cytosol)

121. 1,4-dihydroxy-2-napthoyl-CoA thioesterase (DHNCOAT)
   1,4-dihydroxy-2-napthoyl-CoA + H2O -> CoA + 1,4-Dihydroxy-2-naphthoate + H+  (cytosol)
   Genes: WP_014266993.1

122. Tyrosine lyase (TYRL), EC 4.1.99.19
   S-Adenosyl-L-methionine + NADPH + L-Tyrosine -> P-Cresol + 5'-Deoxyadenosine + Dehydroglycine + H+ + L-Methionine + NADP+  (cytosol)
   Genes: WP_014264622.1